# Lipid metabolism > lipid degradation > glycerol metabolism > NAD-dependent glycerol-3-phosphate dehydrogenase

Organism: Citrus clementina
Source: MapMan bin assignment (PLAZA 5.0)

Genes assigned to this bin (2):
- LOC18031349 (glycerol-3-phosphate dehydrogenase [NAD(+)] GPDHC1, cytosolic)
- LOC18045065 (glycerol-3-phosphate dehydrogenase [NAD(+)] GPDHC1, cytosolic)

Identifier: 5.7.4.3
Parent bin: Lipid metabolism > lipid degradation > glycerol metabolism
